MapMan bin: Amino acid metabolism > biosynthesis > glutamate family > histidine > bifunctional phosphoribosyl-ATP diphosphatase and phosphoribosyl-AMP cyclohydrolase
Species: Triticum aestivum
Database: MapMan bin assignment (PLAZA 5.0)
Identifier: 4.1.1.2.3
Parent bin: Amino acid metabolism > biosynthesis > glutamate family > histidine

Genes assigned to this bin (3):
- LOC123061105 (histidine biosynthesis bifunctional protein hisIE, chloroplastic)
- LOC123069691 (histidine biosynthesis bifunctional protein hisIE, chloroplastic)
- LOC123078177 (histidine biosynthesis bifunctional protein hisIE, chloroplastic)
